L-valine biosynthesis in Chlorobium phaeobacteroides DSM 266

Class: Amino-acid biosynthesis. Proteins placed by automatic annotation (unreviewed entries).

Sub-pathway: L-valine from pyruvate
Step 1 of 4: acetolactate synthase (EC 2.2.1.6). Genes: Cpha266_0852 (A1BES6), Cpha266_0853 (A1BES7)
  2 pyruvate + H(+) = (2S)-2-acetolactate + CO2 [RHEA:25249]
Step 4 of 4: branched-chain-amino-acid transaminase (EC 2.6.1.42). Genes: ilvE (Cpha266_0588, A1BE17)
  L-leucine + 2-oxoglutarate = 4-methyl-2-oxopentanoate + L-glutamate [RHEA:18321]
  L-valine + 2-oxoglutarate = 3-methyl-2-oxobutanoate + L-glutamate [RHEA:24813]
  L-isoleucine + 2-oxoglutarate = (S)-3-methyl-2-oxopentanoate + L-glutamate [RHEA:24801]
